Terpenoid backbone biosynthesis - Bradyrhizobium zaerense LLZ17
KEGG pathway bral00900
Organism: Bradyrhizobium zaerense LLZ17
Derived from the reference map by orthology, which does not show that the pathway is active here.
Only part of this genome's gene assignments is listed here.
Class: Metabolism > Metabolism of terpenoids and polyketides

Reactions:
  2-C-Methyl-D-erythritol 2,4-cyclodiphosphate => 1-Hydroxy-2-methyl-2-butenyl 4-diphosphate. 2-C-Methyl-D-erythritol 2,4-cyclodiphosphate + 2 Reduced ferredoxin <=> 1-Hydroxy-2-methyl-2-butenyl 4-diphosphate + H2O + 2 Oxidized ferredoxin (R08689, EC 1.17.7.1). Catalysed by (E)-4-hydroxy-3-methylbut-2-enyl-diphosphate synthase: ispG (AB8Z38_25015).
  2-C-Methyl-D-erythritol 2,4-cyclodiphosphate => 1-Hydroxy-2-methyl-2-butenyl 4-diphosphate. 1-Hydroxy-2-methyl-2-butenyl 4-diphosphate + H2O + Oxidized flavodoxin <=> 2-C-Methyl-D-erythritol 2,4-cyclodiphosphate + Reduced flavodoxin (R10859, EC 1.17.7.3). Catalysed by (E)-4-hydroxy-3-methylbut-2-enyl-diphosphate synthase: ispG.
